Pentose and glucuronate interconversions in unclassified Opitutae (metagenomic species pangenome msp_0672)
Subsystem of Gut microbiome atlas model msp_0672, a genome-scale metabolic model of unclassified Opitutae (metagenomic species pangenome msp_0672). It holds 16 reactions.
The model file names no subsystems; reactions are grouped by the subsystem or pathway that their identifiers have in BiGG, VMH, KEGG or MetaCyc, so a group may be only a fragment of its pathway.

1. UDPglucose:NAD+ oxidoreductase (rxn00211), EC 1.1.1.22
   H2O + 2 NAD + UDP-glucose -> 2 NADH + 3 H+ + UDPglucuronate  (cytosol)

2. D-xylose:NAD+ 1-oxidoreductase (rxn01041), EC 1.1.1.175, 1.1.1.121
   NAD + Xylose <-> NADH + H+ + D-Xylonolactone  (cytosol)

3. D-xylose:NADP+ 1-oxidoreductase (rxn01042), EC 1.1.1.179
   NADP + Xylose <-> NADPH + H+ + D-Xylonolactone  (cytosol)

4. ATP:D-xylulose 5-phosphotransferase (rxn01199), EC 2.7.1.17
   ATP + D-Lyxulose -> ADP + D-Xylulose5-phosphate  (cytosol)

5. L-Arabitol:NAD+ 1-oxidoreductase (rxn01290), EC 1.1.1.21
   NADH + H+ + L-Arabinose -> NAD + L-Lyxitol  (cytosol)

6. L-Arabitol:NADP+ 1-oxidoreductase (rxn01291), EC 1.1.1.21
   NADPH + H+ + L-Arabinose -> NADP + L-Lyxitol  (cytosol)

7. L-Arabinose ketol-isomerase (rxn01292), EC 5.3.1.4
   L-Arabinose <-> L-Ribulose  (cytosol)

8. ATP:L-rhamnulose 1-phosphotransferase (rxn01390), EC 2.7.1.5
   ATP + L-Lyxulose <-> ADP + L-Xylulose 1-phosphate  (cytosol)

9. D-Xylonate hydro-lyase (rxn01753), EC 4.2.1.82
   D-Xylonate -> H2O + 2-Dehydro-3-deoxy-D-xylonate  (cytosol)

10. 5-Dehydro-4-deoxy-D-glucuronate ketol-isomerase (rxn03043), EC 5.3.1.17
   5-Dehydro-4-deoxy-D-glucuronate <-> 2,5-Diketo-3-deoxy-D-gluconate  (cytosol)

11. 2-Dehydro-3-deoxy-D-gluconate:NAD+ 5-oxidoreductase (rxn01124), EC 1.1.1.125, 1.1.1.127
   NADH + H+ + 2,5-Diketo-3-deoxy-D-gluconate -> NAD + 2-keto-3-deoxygluconate  (cytosol)

12. D-mannonate hydro-lyase (rxn03885), EC 4.2.1.8
   D-Mannonate -> H2O + 2-keto-3-deoxygluconate  (cytosol)

13. rxn05122, EC 3.2.1.67
   H2O + Digalacturonate -> 2 D-Galacturonate  (cytosol)

14. D-Galacturonate ketol-isomerase (rxn01457), EC 5.3.1.12
   D-Galacturonate <-> D-Tagaturonate  (cytosol)

15. beta-D-Glucuronoside glucuronosohydrolase (rxn06005), EC 3.2.1.31
   H2O + Glucuronide -> Alcohol + Glucuronate  (cytosol)

16. D-Glucuronate ketol-isomerase (rxn01080), EC 5.3.1.12
   Glucuronate <-> D-Fructuronate  (cytosol)